Photosynthesis > photophosphorylation > photosystem II > photosynthetic acclimation > non-photochemical quenching (NPQ) > qH-type antenna quenching
Eragrostis curvula, MapMan bin assignment (PLAZA 5.0)

Identifier: 1.1.1.5.3.2
Parent bin: Photosynthesis > photophosphorylation > photosystem II > photosynthetic acclimation > non-photochemical quenching (NPQ)
Child terms with annotated genes: Photosynthesis > photophosphorylation > photosystem II > photosynthetic acclimation > non-photochemical quenching (NPQ) > qH-type antenna quenching > NPQ-regulatory lipocalin (LCNP) (2); Photosynthesis > photophosphorylation > photosystem II > photosynthetic acclimation > non-photochemical quenching (NPQ) > qH-type antenna quenching > NPQ-regulatory protein (SOQ1) (1); Photosynthesis > photophosphorylation > photosystem II > photosynthetic acclimation > non-photochemical quenching (NPQ) > qH-type antenna quenching > NPQ-regulatory protein (ROQH1) (1)

Photosynthesis > photophosphorylation > photosystem II > photosynthetic acclimation > non-photochemical quenching (NPQ) > qH-type antenna quenching > NPQ-regulatory lipocalin (LCNP) (2):
EJB05_39684, EJB05_39745

Photosynthesis > photophosphorylation > photosystem II > photosynthetic acclimation > non-photochemical quenching (NPQ) > qH-type antenna quenching > NPQ-regulatory protein (SOQ1) (1):
EJB05_06890

Photosynthesis > photophosphorylation > photosystem II > photosynthetic acclimation > non-photochemical quenching (NPQ) > qH-type antenna quenching > NPQ-regulatory protein (ROQH1) (1):
EJB05_06591
